# Cell wall organisation > hemicellulose > arabinogalactan

Organism: Trifolium pratense
Source: MapMan bin assignment (PLAZA 5.0)

Cell wall organisation > hemicellulose > arabinogalactan > biosynthesis (8):
- TPR.G5575
- TPR.G17755
- TPR.G4185
- TPR.G17216
- TPR.G30902
- TPR.G4639
- TPR.G25996
- TPR.G32943

Cell wall organisation > hemicellulose > arabinogalactan > modification (2):
TPR.G24262, TPR.G9942

Identifier: 21.2.5
Parent bin: Cell wall organisation > hemicellulose
Child terms with annotated genes: Cell wall organisation > hemicellulose > arabinogalactan > biosynthesis (8); Cell wall organisation > hemicellulose > arabinogalactan > modification (2)
